Starch and sucrose metabolism in unclassified Ruminococcus (metagenomic species pangenome msp_0451)
Subsystem of Gut microbiome atlas model msp_0451, a genome-scale metabolic model of unclassified Ruminococcus (metagenomic species pangenome msp_0451). It holds 18 reactions.
The model file names no subsystems; reactions are grouped by the subsystem or pathway that their identifiers have in BiGG, VMH, KEGG or MetaCyc, so a group may be only a fragment of its pathway.

1. beta-D-Glucoside glucohydrolase (rxn00020), EC 3.2.1.21
   H2O + CELB => 2 beta-D-Glucose  (cytosol)

2. 1,4-beta-D-Glucan glucohydrolase (rxn00222), EC 3.2.1.74, 3.2.1.21
   H2O + CELB => 2 D-Glucose  (cytosol)

3. Cellobiose:orthophosphate alpha-D-glucosyltransferase (rxn00698), EC 2.4.1.20
   Phosphate + H+ + CELB <=> D-Glucose + Glucose-1-phosphate  (cytosol)

4. Amylomaltase (maltotriose) (rxn08126), EC 2.4.1.25
   Maltose + Amylotriose <=> D-Glucose + Maltotetraose  (cytosol)

5. Amylomaltase (maltotetraose) (rxn08127), EC 2.4.1.25
   Maltose + Maltotetraose <=> D-Glucose + Maltopentaose  (cytosol)

6. Amylomaltase (maltopentaose) (rxn08128), EC 2.4.1.25
   Maltose + Maltopentaose <=> D-Glucose + Maltohexaose  (cytosol)

7. Sucrose:orthophosphate alpha-D-glucosyltransferase (rxn00577), EC 2.4.1.7
   Phosphate + H+ + Sucrose <=> D-Fructose + Glucose-1-phosphate  (cytosol)

8. ATP:alpha-D-glucose-1-phosphate adenyltransferase (rxn00695), EC 2.7.7.27
   ATP + Glucose-1-phosphate <=> PPi + ADPglucose  (cytosol)

9. 1,4-alpha-D-Glucan:orthophosphate alpha-D-glucosyltransferase (rxn06096), EC 2.4.1.1
   Phosphate + H+ + Starch <=> Glucose-1-phosphate + Amylose  (cytosol)

10. UDPglucuronate 4-epimerase (rxn01008), EC 5.1.3.6
   UDPglucuronate <=> UDPgalacturonate  (cytosol)

11. beta-D-Glucose 1-phosphate 1,6-phosphomutase (rxn01967), EC 5.4.2.6
   beta-D-Glucose 1-phosphate <=> beta-D-Glucose 6-phosphate  (cytosol)

12. Protein-N(pai)-phosphohistidine:sugar N(pai)-phosphotransferase (rxn05899), EC 2.7.1.69
   H+ + Sucrose + Protein N-pros-phosphohistidine => 6-Phosphosucrose + Protein histidine  (cytosol)

13. Sucrose 6-phosphate fructohydrolase (rxn02760), EC 3.2.1.26
   H2O + 6-Phosphosucrose => D-glucose-6-phosphate + D-Fructose  (cytosol)

14. Cyclomaltodextrin dextrin-hydrolase (decyclizing) (rxn06316), EC 3.2.1.54
   H2O + Cyclomaltodextrin => Maltodextrin  (cytosol)

15. D-Glucoside glucohydrolase (rxn06403), EC 3.2.1.21
   H2O + D-Glucoside => D-Glucose + ROH  (cytosol)

16. 1,4-alpha-D-Glucan maltohydrolase (rxn06097), EC 3.2.1.2
   Starch => 4 D-Glucose + Maltose  (cytosol)

17. alpha-D-Glucoside glucohydrolase (rxn00022), EC 3.2.1.20
   H2O + Maltose => 2 D-Glucose  (cytosol)

18. Maltose alpha-D-glucosylmutase (rxn01134), EC 5.4.99.16
   Maltose <=> TRHL  (cytosol)